# Photosynthesis > photophosphorylation > ATP synthase complex > membrane CF0 subcomplex > subunit a

Organism: Lupinus albus
Source: MapMan bin assignment (PLAZA 5.0)

Genes assigned to this bin (2):
- Lalb_Chr07g0192171
- Lalb_Chr09g0335341

Identifier: 1.1.9.1.1
Parent bin: Photosynthesis > photophosphorylation > ATP synthase complex > membrane CF0 subcomplex
